putrescine metabolic pathway
Sus scrofa, Rat Genome Database Pathway Ontology annotations

Putrescine, spermidine and spermine are the only polyamines synthesized in mammalian cells. Putrescine, derived from L-ornithine, an important component of the urea cycle, is the substrate for the formation of spermidine, which is in turn the substrate for spermine formation.

Identifier: PW:0000226
Parent terms: is a polyamine metabolic pathway
Evidence codes: ISO sequence orthology

Genes annotated directly (2):
- ODC1 (ornithine decarboxylase 1): ISO PMID:10430362
- AMD1 (adenosylmethionine decarboxylase 1): ISO PMID:10430362
